MapMan bin: RNA biosynthesis > transcriptional regulation > transcriptional repression > LEUNIG-SEUSS repressor complex
Species: Panicum hallii
Database: MapMan bin assignment (PLAZA 5.0)
Identifier: 15.5.51.6
Parent bin: RNA biosynthesis > transcriptional regulation > transcriptional repression
Child terms with annotated genes: RNA biosynthesis > transcriptional regulation > transcriptional repression > LEUNIG-SEUSS repressor complex > component LUG/LUH (6); RNA biosynthesis > transcriptional regulation > transcriptional repression > LEUNIG-SEUSS repressor complex > adapter component SEU/SLK (4)

RNA biosynthesis > transcriptional regulation > transcriptional repression > LEUNIG-SEUSS repressor complex > component LUG/LUH (6):
- Pahal.1G443300
- Pahal.3G496100
- Pahal.5G250400
- Pahal.5G250500
- Pahal.5G495300
- Pahal.9G001600

RNA biosynthesis > transcriptional regulation > transcriptional repression > LEUNIG-SEUSS repressor complex > adapter component SEU/SLK (4):
Pahal.8G063500, Pahal.2G036900, Pahal.4G345700, Pahal.3G051800
